Glycolysis / Gluconeogenesis - Acetobacter oryzifermentans
KEGG pathway asv00010
Organism: Acetobacter oryzifermentans (Prokaryotes > Bacteria > Alphaproteobacteria > Acetobacter)
Projected from a reference pathway through KEGG orthologs, so not all of it need apply to this organism.
Only part of this genome's gene assignments is listed here.
Class: Metabolism > Carbohydrate metabolism

## Glycolysis, core module involving three-carbon compounds (module M00002, complete in this genome)
1) Glycerone phosphate <=> D-Glyceraldehyde 3-phosphate. D-Glyceraldehyde 3-phosphate <=> Glycerone phosphate (R01015, EC 5.3.1.1). Catalysed by triosephosphate isomerase (TIM): WG31_06640.
2) D-Glyceraldehyde 3-phosphate <=> 3-Phospho-D-glyceroyl phosphate. D-Glyceraldehyde 3-phosphate + Orthophosphate + NAD+ <=> 3-Phospho-D-glyceroyl phosphate + NADH + H+ (R01061, EC 1.2.1.12). Catalysed by glyceraldehyde 3-phosphate dehydrogenase (phosphorylating): gapA (WG31_00185).
3) 3-Phospho-D-glyceroyl phosphate <=> 3-Phospho-D-glycerate. ATP + 3-Phospho-D-glycerate <=> ADP + 3-Phospho-D-glyceroyl phosphate (R01512, EC 2.7.2.3). Catalysed by phosphoglycerate kinase: pgk (WG31_00180).
4) 3-Phospho-D-glycerate <=> 2-Phospho-D-glycerate. 2-Phospho-D-glycerate <=> 3-Phospho-D-glycerate (R01518, EC 5.4.2.12). Catalysed by 2,3-bisphosphoglycerate-independent phosphoglycerate mutase: WG31_05445.
5) 2-Phospho-D-glycerate <=> Phosphoenolpyruvate. 2-Phospho-D-glycerate <=> Phosphoenolpyruvate + H2O (R00658, EC 4.2.1.11). Catalysed by enolase 1/2/3: eno (WG31_06015).
6) Phosphoenolpyruvate => Pyruvate. ATP + Pyruvate <=> ADP + Phosphoenolpyruvate (R00200, EC 2.7.1.40). Catalysed by pyruvate kinase: WG31_03600.

## Pyruvate oxidation, pyruvate => acetyl-CoA (module M00307, complete in this genome)
1) Pyruvate + Thiamin diphosphate => 2-(alpha-Hydroxyethyl)thiamine diphosphate. Pyruvate + Thiamin diphosphate <=> 2-(alpha-Hydroxyethyl)thiamine diphosphate + CO2 (R00014, EC 1.2.4.1, 4.1.1.1). Catalysed by pyruvate dehydrogenase E1 component subunit alpha: WG31_06605; pyruvate dehydrogenase E1 component subunit beta: WG31_06600; pyruvate decarboxylase: WG31_11785.
2) 2-(alpha-Hydroxyethyl)thiamine diphosphate + Enzyme N6-(lipoyl)lysine <=> [Dihydrolipoyllysine-residue acetyltransferase] S-acetyldihydrolipoyllysine + Thiamin diphosphate (R03270, EC 1.2.4.1). Catalysed by pyruvate dehydrogenase E1 component subunit alpha: WG31_06605; pyruvate dehydrogenase E1 component subunit beta: WG31_06600.
3) [Dihydrolipoyllysine-residue acetyltransferase] S-acetyldihydrolipoyllysine <=> Acetyl-CoA + Enzyme N6-(dihydrolipoyl)lysine. Acetyl-CoA + Enzyme N6-(dihydrolipoyl)lysine <=> CoA + [Dihydrolipoyllysine-residue acetyltransferase] S-acetyldihydrolipoyllysine (R02569, EC 2.3.1.12). Catalysed by pyruvate dehydrogenase E2 component (dihydrolipoyllysine-residue acetyltransferase): WG31_03490, WG31_06595.
* Alternative to steps 1-3: Pyruvate => Acetyl-CoA. Pyruvate + CoA + NAD+ <=> Acetyl-CoA + CO2 + NADH + H+ (R00209, EC 1.2.1.104). Catalysed by pyruvate dehydrogenase E1 component subunit alpha: WG31_06605; pyruvate dehydrogenase E1 component subunit beta: WG31_06600; dihydrolipoyl dehydrogenase: WG31_04325, WG31_06590; pyruvate dehydrogenase E2 component (dihydrolipoyllysine-residue acetyltransferase): WG31_03490, WG31_06595. Alternatively: 2 Reduced ferredoxin + Acetyl-CoA + CO2 + 2 H+ <=> 2 Oxidized ferredoxin + Pyruvate + CoA (R01196, EC 1.2.7.1). Catalysed by pyruvate-ferredoxin/flavodoxin oxidoreductase: WG31_07750. Alternatively: Pyruvate + CoA + Oxidized flavodoxin <=> Acetyl-CoA + CO2 + Reduced flavodoxin (R10866, EC 1.2.8.1). Catalysed by pyruvate-ferredoxin/flavodoxin oxidoreductase: WG31_07750.
4) Enzyme N6-(dihydrolipoyl)lysine <=> Enzyme N6-(lipoyl)lysine. Enzyme N6-(dihydrolipoyl)lysine + NAD+ <=> Enzyme N6-(lipoyl)lysine + NADH + H+ (R07618, EC 1.8.1.4). Catalysed by dihydrolipoyl dehydrogenase: WG31_04325, WG31_06590.

## Glycolysis (Embden-Meyerhof pathway), glucose => pyruvate (module M00001, partly present)
1) alpha-D-Glucose => alpha-D-Glucose 6-phosphate. Reaction R01786 or R02189 or R09085.
2) alpha-D-Glucose 6-phosphate <=> D-Fructose 6-phosphate (R13199, EC 5.3.1.9). Catalysed by transaldolase / glucose-6-phosphate isomerase: WG31_11595.
3) D-Fructose 6-phosphate => D-Fructose 1,6-bisphosphate. Reaction R00756 or R05805.
4) D-Fructose 1,6-bisphosphate <=> Glycerone phosphate + D-Glyceraldehyde 3-phosphate (R01068, EC 4.1.2.13). Catalysed by fructose-bisphosphate aldolase, class I: WG31_01335.
5) Glycerone phosphate <=> D-Glyceraldehyde 3-phosphate. Reaction R01015 (WG31_06640), as in step 1 of module M00002.
6) D-Glyceraldehyde 3-phosphate <=> 3-Phospho-D-glyceroyl phosphate. Reaction R01061 (gapA), as in step 2 of module M00002.
7) 3-Phospho-D-glyceroyl phosphate <=> 3-Phospho-D-glycerate. Reaction R01512 (pgk), as in step 3 of module M00002.
8) 3-Phospho-D-glycerate <=> 2-Phospho-D-glycerate. Reaction R01518 (WG31_05445), as in step 4 of module M00002.
9) 2-Phospho-D-glycerate <=> Phosphoenolpyruvate. Reaction R00658 (eno), as in step 5 of module M00002.
10) Phosphoenolpyruvate => Pyruvate. Reaction R00200 (WG31_03600), as in step 6 of module M00002.

## Further reactions
* D-Fructose 1,6-bisphosphate => D-Fructose 6-phosphate. D-Fructose 1,6-bisphosphate + H2O <=> D-Fructose 6-phosphate + Orthophosphate (R00762, EC 3.1.3.11). Catalysed by fructose-1,6-bisphosphatase II / sedoheptulose-1,7-bisphosphatase: glpX (WG31_10785).
* alpha-D-Glucose 6-phosphate <=> beta-D-Glucose 6-phosphate (R02739, EC 5.3.1.9). Catalysed by transaldolase / glucose-6-phosphate isomerase: WG31_11595.
* alpha-D-Glucose 6-phosphate <=> beta-D-Fructose 6-phosphate (R02740, EC 5.3.1.9). Catalysed by transaldolase / glucose-6-phosphate isomerase: WG31_11595.
* Pyruvate <=> Phosphoenolpyruvate. ATP + Pyruvate + Orthophosphate <=> AMP + Phosphoenolpyruvate + Diphosphate (R00206, EC 2.7.9.1). Catalysed by pyruvate, orthophosphate dikinase: WG31_09960.
* Acetate => Acetyl-CoA. ATP + Acetate + CoA <=> AMP + Diphosphate + Acetyl-CoA (R00235, EC 6.2.1.1). Catalysed by acetyl-CoA synthetase: WG31_02280, WG31_04040.
* 2-(alpha-Hydroxyethyl)thiamine diphosphate => Acetaldehyde. Acetaldehyde + Thiamin diphosphate <=> 2-(alpha-Hydroxyethyl)thiamine diphosphate (R00755, EC 4.1.1.1). Catalysed by pyruvate decarboxylase: WG31_11785.
* Acetaldehyde <=> Acetate. Acetaldehyde + NAD+ + H2O <=> Acetate + NADH + H+ (R00710, EC 1.2.1.3). Catalysed by aldehyde dehydrogenase (NAD+): WG31_10405.
* Ethanol <=> Acetaldehyde. Ethanol + NADP+ <=> Acetaldehyde + NADPH + H+ (R00746, EC 1.1.1.2). Catalysed by alcohol dehydrogenase (NADP+): WG31_08105.
* Ethanol <=> Acetaldehyde. Ethanol + NAD+ <=> Acetaldehyde + NADH + H+ (R00754, EC 1.1.1.1). Catalysed by S-(hydroxymethyl)glutathione dehydrogenase / alcohol dehydrogenase: WG31_06865; alcohol dehydrogenase, propanol-preferring: WG31_00125, WG31_04825.
* D-Glucose 1-phosphate <=> alpha-D-Glucose 6-phosphate (R00959, EC 5.4.2.2). Catalysed by phosphoglucomutase: WG31_00015.
* Ethanol => Acetaldehyde. Ethanol + Ubiquinone <=> Acetaldehyde + Ubiquinol (R09479, EC 1.1.5.5). Catalysed by alcohol dehydrogenase (quinone), dehydrogenase subunit: WG31_00430; alcohol dehydrogenase (quinone), cytochrome c subunit: WG31_00425.

## Modules complete in this genome
* Glycolysis, core module involving three-carbon compounds (M00002)
* Pyruvate oxidation, pyruvate => acetyl-CoA (M00307)
